Thiamine metabolism in Thermus sp. CCB_US3_UF1
Subsystem of Path2Models BMID000000142580, a genome-scale metabolic model of Thermus sp. CCB_US3_UF1. It holds 13 reactions and 10 genes.
The model assigns no subsystems; reactions are grouped by the KEGG pathway of their KEGG reaction, so a group may be only a fragment of its pathway. Arrows are two-way because the pipeline did not curate directions.

1. ATP:thiamine-diphosphate phosphotransferase, EC 2.7.4.15, 2.7.6.2
   Thiamin triphosphate + ADP <=> ATP + Thiamine diphosphate  (intracellular)
   Genes: TCCBUS3UF1_5870
   KEGG R00616

2. ATP:thiamin-phosphate phosphotransferase, EC 2.7.4.16
   ATP + thiamine(1+) monophosphate(2-) <=> ADP + Thiamine diphosphate  (intracellular)
   Genes: TCCBUS3UF1_7640
   KEGG R00617

3. ATP:thiamine diphosphotransferase, EC 2.7.6.2
   H(+) + AMP + Thiamine diphosphate <=> ATP + Thiamine  (intracellular)
   Genes: TCCBUS3UF1_5870
   KEGG R00619

4. Thiamin diphosphate phosphohydrolase, EC 3.6.1.15
   H2O + Thiamine diphosphate <=> H(+) + thiamine(1+) monophosphate(2-) + phosphate  (intracellular)
   Genes: TCCBUS3UF1_7640
   KEGG R00615

5. 2-methyl-4-amino-5-hydroxymethylpyrimidine-diphosphate:4-methyl-5-(2-phosphoethyl)-thiazole 2-methyl-4-aminopyridine-5-methenyltransferase, EC 2.5.1.3
   H(+) + 2-Methyl-4-amino-5-hydroxymethylpyrimidine diphosphate + 4-methyl-5-(2-phosphonatooxyethyl)thiazole(2-) <=> diphosphate(3-) + thiamine(1+) monophosphate(2-)  (intracellular)
   Genes: TCCBUS3UF1_13470
   KEGG R03223

6. Thiamin-triphosphate phosphohydrolase, EC 3.6.1.28
   Thiamin triphosphate + H2O <=> H(+) + Thiamine diphosphate + phosphate  (intracellular)
   Genes: TCCBUS3UF1_5870
   KEGG R00618

7. glycine oxidase, EC 1.4.3.19
   2-iminoacetate <=> glycine  (intracellular)
   Genes: TCCBUS3UF1_13440
   KEGG R07463

8. L-cysteine:[ThiI] sulfurtransferase, EC 2.8.1.7
   L-cysteine zwitterion + [Enzyme]-cysteine <=> L-alanine zwitterion + [Enzyme]-S-sulfanylcysteine  (intracellular)
   Genes: TCCBUS3UF1_16800 or TCCBUS3UF1_19500
   KEGG R07460

9. R07461
   [Enzyme]-S-sulfanylcysteine + C15813 <=> C15814  (intracellular)
   Genes: TCCBUS3UF1_2810
   KEGG R07461

10. ATP:4-amino-2-methyl-5-phosphomethylpyrimidine phosphotransferase, EC 2.7.4.7
   2-Methyl-4-amino-5-hydroxymethylpyrimidine diphosphate + ADP <=> ATP + 4-amino-2-methyl-5-phosphonatomethylpyrimidine(2-)  (intracellular)
   Genes: TCCBUS3UF1_13420
   KEGG R04509

11. ATP:4-amino-5-hydroxymethyl-2-methylpyrimidine 5-phosphotransferase, EC 2.7.1.49
   H(+) + ADP + 4-amino-2-methyl-5-phosphonatomethylpyrimidine(2-) <=> ATP + 4-amino-5-hydroxymethyl-2-methylpyrimidine  (intracellular)
   Genes: TCCBUS3UF1_13420
   KEGG R03471

12. R03472
   4-amino-5-hydroxymethyl-2-methylpyrimidine <=> 5-amino-1-(5-phosphonato-D-ribosyl)imidazol-3-ium  (intracellular)
   Genes: TCCBUS3UF1_13430
   KEGG R03472

13. 1-Deoxy-D-xylulose-5-phosphate pyruvate-lyase (carboxylating), EC 2.2.1.7
   H(+) + pyruvate + D-glyceraldehyde 3-phosphate <=> CO(2) + 1-deoxy-D-xylulose 5-phosphate(2-)  (intracellular)
   Genes: TCCBUS3UF1_200
   KEGG R05636